Chorismate biosynthesis in Ichthyenterobacterium magnum

Class: Metabolic intermediate biosynthesis. Proteins placed by automatic annotation (unreviewed entries).

Sub-pathway: chorismate from D-erythrose 4-phosphate and phosphoenolpyruvate
Step 3 of 7: 3-dehydroquinate dehydratase (EC 4.2.1.10). Genes: aroQ (BXY80_1739, A0A420DKK4)
  3-dehydroquinate = 3-dehydroshikimate + H2O [RHEA:21096]
Step 5 of 7: shikimate kinase (EC 2.7.1.71). Genes: aroK (BXY80_2074, A0A420DGF7)
  shikimate + ATP = 3-phosphoshikimate + ADP + H(+) [RHEA:13121]
Step 6 of 7: 3-phosphoshikimate 1-carboxyvinyltransferase (EC 2.5.1.19). Genes: aroA (BXY80_2387, A0A420DFG5)
  3-phosphoshikimate + phosphoenolpyruvate = 5-O-(1-carboxyvinyl)-3-phosphoshikimate + phosphate [RHEA:21256]
Step 7 of 7: chorismate synthase (EC 4.2.3.5). Genes: aroC (BXY80_1603, A0A420DM98)
  5-O-(1-carboxyvinyl)-3-phosphoshikimate = chorismate + phosphate [RHEA:21020]
